MapMan bin: Protein homeostasis > ubiquitin-proteasome system > ubiquitin-fold protein deconjugation > UFM deconjugation > UFM1-specific protease
Species: Oropetium thomaeum
Database: MapMan bin assignment (PLAZA 5.0)
Identifier: 19.2.3.4.1
Parent bin: Protein homeostasis > ubiquitin-proteasome system > ubiquitin-fold protein deconjugation > UFM deconjugation

Genes assigned to this bin (1):
- Ot_Chr2_g17410
